N-acetylmuramate degradation in Salinimicrobium sediminis

Class: Amino-sugar metabolism. Proteins placed by automatic annotation (unreviewed entries).

Member: N-acetylmuramic acid 6-phosphate etherase (EC 4.2.1.126). Genes: murQ (SAMN06296241_0912, A0A285X4R0)
  N-acetyl-D-muramate 6-phosphate + H2O = N-acetyl-D-glucosamine 6-phosphate + (R)-lactate [RHEA:26410]
